# Carbohydrate metabolism > starch metabolism > biosynthesis > starch synthase activities > amylose biosynthesis regulatory scaffold protein

Organism: Oryza alta
Source: MapMan bin assignment (PLAZA 5.0)

Genes assigned to this bin (2):
- GWHGAZTO016471
- GWHGAZTO068190

Identifier: 3.2.2.4.7
Parent bin: Carbohydrate metabolism > starch metabolism > biosynthesis > starch synthase activities
